Organism: Polytolypa hystricis UAMH7299. Proteins placed by automatic annotation (unreviewed entries).

Sub-pathway: (R)-pantoate from 3-methyl-2-oxobutanoate
Step 1 of 2: 3-methyl-2-oxobutanoate hydroxymethyltransferase (EC 2.1.2.11). Genes: AJ80_07254 (A0A2B7XR85)
  (6R)-5,10-methylene-5,6,7,8-tetrahydrofolate + 3-methyl-2-oxobutanoate + H2O = 2-dehydropantoate + (6S)-5,6,7,8-tetrahydrofolate [RHEA:11824]

Sub-pathway: (R)-pantothenate from (R)-pantoate and beta-alanine
Step 1 of 1: pantoate--beta-alanine ligase (AMP-forming) (EC 6.3.2.1). Genes: AJ80_03888 (A0A2B7YF95)
  (R)-pantoate + beta-alanine + ATP = (R)-pantothenate + AMP + diphosphate + H(+) [RHEA:10912]

Pathway: (R)-pantothenate biosynthesis (cofactor biosynthesis) in Polytolypa hystricis UAMH7299.
